A KEGG organism pathway
Organism: Aquihabitans sp. G128 (Prokaryotes > Bacteria > Actinomycetota > Aquihabitans)
Derived from the reference map by orthology, which does not show that the pathway is active here.

## Reaction sequence 1
(1) L-Methionine => S-Adenosyl-L-methionine. Orthophosphate + Diphosphate + S-Adenosyl-L-methionine <=> ATP + L-Methionine + H2O (R00177, EC 2.5.1.6). Catalysed by S-adenosylmethionine synthetase: metK (KSP35_03400).
(2) S-Adenosyl-L-methionine => S-Adenosyl-L-homocysteine. S-Adenosyl-L-methionine + DNA cytosine <=> S-Adenosyl-L-homocysteine + 5-Methylcytosine in DNA (R04858, EC 2.1.1.37). Catalysed by DNA (cytosine-5)-methyltransferase 1: dcm (KSP35_02450).
(3) S-Adenosyl-L-homocysteine => L-Homocysteine. S-Adenosyl-L-homocysteine + H2O <=> Adenosine + L-Homocysteine (R00192, EC 3.13.2.1). Catalysed by adenosylhomocysteinase: ahcY (KSP35_08485).
(4) L-Serine + L-Homocysteine => L-Cystathionine. L-Serine + L-Homocysteine <=> L-Cystathionine + H2O (R01290, EC 4.2.1.22). Catalysed by cystathionine beta-synthase: KSP35_11125.

## Reaction sequence 2 (genes listed for only part of it)
(1) L-Aspartate => 4-Phospho-L-aspartate. ATP + L-Aspartate <=> ADP + 4-Phospho-L-aspartate (R00480, EC 2.7.2.4). Catalysed by aspartate kinase: KSP35_16965.
(2) 4-Phospho-L-aspartate => L-Aspartate 4-semialdehyde. L-Aspartate 4-semialdehyde + Orthophosphate + NADP+ <=> 4-Phospho-L-aspartate + NADPH + H+ (R02291, EC 1.2.1.11). Catalysed by aspartate-semialdehyde dehydrogenase: KSP35_16975.
(3) L-Aspartate 4-semialdehyde <=> L-Homoserine. L-Homoserine + NAD+ <=> L-Aspartate 4-semialdehyde + NADH + H+ (R01773, EC 1.1.1.3). Catalysed by homoserine dehydrogenase: KSP35_10610. Alternatively: L-Homoserine + NADP+ <=> L-Aspartate 4-semialdehyde + NADPH + H+ (R01775, EC 1.1.1.3). Catalysed by homoserine dehydrogenase: KSP35_10610.
(4) L-Homoserine <=> O-Succinyl-L-homoserine. Succinyl-CoA + L-Homoserine <=> CoA + O-Succinyl-L-homoserine (R01777, EC 2.3.1.46). Catalysed by homoserine O-acetyltransferase/O-succinyltransferase: KSP35_01700.
(5) O-Succinyl-L-homoserine => L-Cystathionine. Reaction R03260. No gene is listed for this step.
(6) From the product of step 3: L-Homoserine => O-Phospho-L-homoserine. Reaction R01771. No gene is listed for this step.
(7) O-Phospho-L-homoserine => L-Cystathionine. Reaction R13363. No gene is listed for this step.
(8) L-Cystathionine => L-Homocysteine. Reaction R01286. No gene is listed for this step.
(9) L-Homocysteine => L-Methionine. 5-Methyltetrahydrofolate + L-Homocysteine <=> Tetrahydrofolate + L-Methionine (R00946, EC 2.1.1.13). Catalysed by 5-methyltetrahydrofolate--homocysteine methyltransferase: metH (KSP35_00405).

## Further reactions
- 5'-Methylthioadenosine => S-Methyl-5-thio-D-ribose 1-phosphate. 5'-Methylthioadenosine + Orthophosphate <=> Adenine + S-Methyl-5-thio-D-ribose 1-phosphate (R01402, EC 2.4.2.28). Catalysed by 5'-methylthioadenosine phosphorylase: KSP35_11020; purine-nucleoside/S-methyl-5'-thioadenosine phosphorylase / adenosine deaminase: KSP35_05525.
- Methanethiol => L-Methionine. O-Acetyl-L-homoserine + Methanethiol <=> L-Methionine + Acetate (R00651, EC 2.5.1.49). Catalysed by O-acetylhomoserine (thiol)-lyase: KSP35_10070.
- 5'-Methylthioadenosine => 5'-S-Methyl-5'-thioinosine. 5'-Methylthioadenosine + H2O <=> 5'-S-Methyl-5'-thioinosine + Ammonia (R09660, EC 3.5.4.31). Catalysed by 5-methylthioadenosine/S-adenosylhomocysteine deaminase: KSP35_17960.
- S-Inosyl-L-homocysteine => S-Adenosyl-L-homocysteine. S-Adenosyl-L-homocysteine + H2O <=> S-Inosyl-L-homocysteine + Ammonia (R00193, EC 3.5.4.28). Catalysed by 5-methylthioadenosine/S-adenosylhomocysteine deaminase: KSP35_17960.
- L-Homoserine => O-Acetyl-L-homoserine. Acetyl-CoA + L-Homoserine <=> CoA + O-Acetyl-L-homoserine (R01776, EC 2.3.1.31). Catalysed by homoserine O-acetyltransferase/O-succinyltransferase: KSP35_01700.
- O-Acetyl-L-homoserine => L-Homocysteine. O-Acetyl-L-homoserine + Hydrogen sulfide <=> L-Homocysteine + Acetate (R01287, EC 2.5.1.49). Catalysed by O-acetylhomoserine (thiol)-lyase: KSP35_10070.
- O-Acetyl-L-homoserine => L-Homocysteine. O-Acetyl-L-homoserine + Thiosulfate + Thioredoxin + H+ <=> L-Homocysteine + Sulfite + Thioredoxin disulfide + Acetate (R02026). Catalysed by O-acetylhomoserine (thiol)-lyase: KSP35_10070.
- 2-Oxobutanoate <=> (S)-2-Aminobutanoate. (S)-2-Aminobutanoate + 2-Oxoglutarate <=> 2-Oxobutanoate + L-Glutamate (R10991, EC 2.6.1.42). Catalysed by branched-chain amino acid aminotransferase: KSP35_00800, KSP35_09970.
- O-Succinyl-L-homoserine => L-Homocysteine. O-Succinyl-L-homoserine + Hydrogen sulfide <=> L-Homocysteine + Succinate (R01288, EC 2.5.1.-). Catalysed by O-succinylhomoserine sulfhydrylase: KSP35_01705.
- 3-Sulfino-L-alanine => 3-Sulfinylpyruvate. 3-Sulfino-L-alanine + 2-Oxoglutarate <=> 3-Sulfinylpyruvate + L-Glutamate (R02619, EC 2.6.1.1). Catalysed by aspartate aminotransferase: KSP35_10050.
- Mercaptopyruvate => Pyruvate. Mercaptopyruvate + Thioredoxin <=> Hydrogen sulfide + Pyruvate + Thioredoxin disulfide (R03105, EC 2.8.1.2). Catalysed by thiosulfate/3-mercaptopyruvate sulfurtransferase: KSP35_06610.
- L-Cysteine <=> Mercaptopyruvate. L-Cysteine + 2-Oxoglutarate <=> Mercaptopyruvate + Glutamate (R00896, EC 2.6.1.1). Catalysed by aspartate aminotransferase: KSP35_10050.
- L-Cysteate <=> 3-Sulfopyruvate. L-Cysteate + 2-Oxoglutarate <=> 3-Sulfopyruvate + L-Glutamate (R02433, EC 2.6.1.1). Catalysed by aspartate aminotransferase: KSP35_10050.
- O-Phospho-L-serine <=> 3-Phosphonooxypyruvate. O-Phospho-L-serine + 2-Oxoglutarate <=> 3-Phosphonooxypyruvate + L-Glutamate (R04173, EC 2.6.1.52). Catalysed by phosphoserine aminotransferase: serC (KSP35_10055).
- 3-Phosphonooxypyruvate <=> 3-Phospho-D-glycerate. 3-Phospho-D-glycerate + NAD+ <=> 3-Phosphonooxypyruvate + NADH + H+ (R01513, EC 1.1.1.95). Catalysed by D-3-phosphoglycerate dehydrogenase / 2-oxoglutarate reductase: serA (KSP35_10040).
- (2R)-3-Sulfolactate <=> 3-Sulfopyruvate. (2R)-3-Sulfolactate + NAD+ <=> 3-Sulfopyruvate + NADH + H+ (R07136, EC 1.1.1.37). Catalysed by malate dehydrogenase: KSP35_18970.

The pathway described above: Cysteine and methionine metabolism - Aquihabitans sp. G128
KEGG pathway aqz00270
Class: Metabolism > Amino acid metabolism

## Modules complete in this genome
- Methionine degradation (M00035)
